Cell wall organisation > cellulose > cellulose modification
Tripterygium wilfordii, MapMan bin assignment (PLAZA 5.0)

Identifier: 21.1.3
Parent bin: Cell wall organisation > cellulose
Child terms with annotated genes: Cell wall organisation > cellulose > cellulose modification > class-B endo-1,4-beta-glucanase (3); Cell wall organisation > cellulose > cellulose modification > class-C endo-1,4-beta-glucanase (3)

Cell wall organisation > cellulose > cellulose modification > class-B endo-1,4-beta-glucanase (3):
- TWI77G0964
- TWI59G0457
- TWI18G0181

Cell wall organisation > cellulose > cellulose modification > class-C endo-1,4-beta-glucanase (3):
TWI74G0381, TWI60G0793, TWI81G0028
